Organism: Bradyrhizobium nitroreducens. Proteins placed by automatic annotation (unreviewed entries).

Member: apolipoprotein N-acyltransferase (EC 2.3.1.269). Genes: lnt (TSA1_23765, A0A2M6UFV3)
  N-terminal S-1,2-diacyl-sn-glyceryl-L-cysteinyl-[lipoprotein] + a glycerophospholipid = N-acyl-S-1,2-diacyl-sn-glyceryl-L-cysteinyl-[lipoprotein] + a 2-acyl-sn-glycero-3-phospholipid + H(+) [RHEA:48228]

Pathway: lipoprotein biosynthesis (N-acyl transfer) (protein modification) in Bradyrhizobium nitroreducens.
